One subsystem of AGORA2 Parabacteroides distasonis ERR2221168, a genome-scale metabolic model of Parabacteroides distasonis ERR2221168, version 2.01: 24 reactions and 33 genes.
Reactions are grouped by the subsystem they have in other AGORA2 strains.

- Water + Salicin 6-phosphate → 2-(Hydroxymethyl)phenol + D-Glucose 6-phosphate in the cytoplasm. 6-phospho-beta-glucosidase (EC 3.2.1.86), no gene assigned.
- D-Glucose 6-phosphate ⇌ beta-D-glucose 6-phosphate in the cytoplasm. alpha-D-Glucose 6-phosphate ketol-isomerase (EC 5.3.1.9), encoded by ERR2221168.contigs.RAST.CDS.796.
- beta-D-glucose 6-phosphate ⇌ D-Fructose 6-phosphate in the cytoplasm. beta-D-Glucose 6-phosphate ketol-isomerase (EC 5.3.1.9), encoded by ERR2221168.contigs.RAST.CDS.796.
- ATP + D-Fructose 6-phosphate → ADP + D-Fructose 1,6-bisphosphate + proton in the cytoplasm. Phosphofructokinase (EC 2.7.1.11), encoded by ERR2221168.contigs.RAST.CDS.3788 or ERR2221168.contigs.RAST.CDS.3464 or ERR2221168.contigs.RAST.CDS.1114.
- D-Fructose 1,6-bisphosphate ⇌ Dihydroxyacetone phosphate + Glyceraldehyde 3-phosphate in the cytoplasm. Fructose-Bisphosphate Aldolase (EC 4.1.2.13), encoded by ERR2221168.contigs.RAST.CDS.2035 or ERR2221168.contigs.RAST.CDS.1110 or ERR2221168.contigs.RAST.CDS.1288.
- Dihydroxyacetone phosphate ⇌ Glyceraldehyde 3-phosphate in the cytoplasm. Triose-Phosphate Isomerase (EC 5.3.1.1), encoded by ERR2221168.contigs.RAST.CDS.998.
- Glyceraldehyde 3-phosphate + Nicotinamide adenine dinucleotide + hydrogenphosphate ⇌ 3-Phospho-D-glyceroyl phosphate + proton + Nicotinamide adenine dinucleotide - reduced in the cytoplasm. Glyceraldehyde-3-Phosphate Dehydrogenase (EC 1.2.1.12, 1.2.1.59), encoded by ERR2221168.contigs.RAST.CDS.2250.
- 3-Phospho-D-glycerate + ATP ⇌ 3-Phospho-D-glyceroyl phosphate + ADP in the cytoplasm. Phosphoglycerate Kinase (EC 2.7.2.3), encoded by ERR2221168.contigs.RAST.CDS.1490.
- D-Fructose 1,6-bisphosphate + Water → D-Fructose 6-phosphate + hydrogenphosphate in the cytoplasm. Fructose-Bisphosphatase (EC 3.1.3.11), encoded by ERR2221168.contigs.RAST.CDS.3526.
- D-Glucose 6-phosphate ⇌ D-Fructose 6-phosphate in the cytoplasm. Glucose-6-Phosphate Isomerase (EC 5.3.1.9), encoded by ERR2221168.contigs.RAST.CDS.796.
- beta D-Glucose 1-phosphate ⇌ beta-D-glucose 6-phosphate in the cytoplasm. phosphoglucomutase (EC 5.4.2.2), encoded by ERR2221168.contigs.RAST.CDS.2486.
- D-Glucose 1-phosphate ⇌ D-Glucose 6-phosphate in the cytoplasm. Phosphoglucomutase (EC 5.4.2.2, 5.4.2.5, 5.4.2.8), encoded by ERR2221168.contigs.RAST.CDS.3272.
- Acetate + ATP + Coenzyme A → Acetyl-CoA + AMP + Diphosphate in the cytoplasm. Acetyl Coenzyme A Synthetase (EC 6.2.1.1), no gene assigned.
- S-Acetyldihydrolipoamide + Coenzyme A ⇌ Acetyl-CoA + dihydrolipoamide in the cytoplasm. pyruvate dehydrogenase (dihydrolipoamide) reversible (EC 2.3.1.12), encoded by ERR2221168.contigs.RAST.CDS.1477.
- dihydrolipoamide + Nicotinamide adenine dinucleotide → proton + lipoamide + Nicotinamide adenine dinucleotide - reduced in the cytoplasm. pyruvate dehydrogenase (dihydrolipoamide dehydrogenase) (EC 1.8.1.4), encoded by ERR2221168.contigs.RAST.CDS.3655 or ERR2221168.contigs.RAST.CDS.1475 or ERR2221168.contigs.RAST.CDS.1517.
- D-Glycerate 2-phosphate ⇌ Water + Phosphoenolpyruvate in the cytoplasm. Enolase (EC 4.2.1.11), encoded by ERR2221168.contigs.RAST.CDS.2787 or ERR2221168.contigs.RAST.CDS.3069.
- ADP + proton + Phosphoenolpyruvate → ATP + Pyruvate in the cytoplasm. Pyruvate Kinase (EC 2.7.1.40), encoded by ERR2221168.contigs.RAST.CDS.2675.
- ATP + hydrogenphosphate + Pyruvate → AMP + proton + Phosphoenolpyruvate + Diphosphate in the cytoplasm. Pyruvate,phosphate dikinase. (EC 2.7.9.1), encoded by ERR2221168.contigs.RAST.CDS.4133.
- ATP + Water + Pyruvate → AMP + 2 proton + Phosphoenolpyruvate + hydrogenphosphate in the cytoplasm. phosphoenolpyruvate synthase (EC 2.7.9.2), encoded by ERR2221168.contigs.RAST.CDS.3403.
- beta D-glucose ⇌ D-glucose in the cytoplasm. aldose 1-epimerase (glucose), reversible (EC 5.1.3.3), encoded by ERR2221168.contigs.RAST.CDS.3454 or ERR2221168.contigs.RAST.CDS.2840.
- ATP + D-glucose → ADP + D-Glucose 6-phosphate + proton in the cytoplasm. Hexokinase (D-Glucose:ATP) (EC 2.7.1.1, 2.7.1.2), encoded by ERR2221168.contigs.RAST.CDS.1056 or ERR2221168.contigs.RAST.CDS.577 or ERR2221168.contigs.RAST.CDS.2803 or ERR2221168.contigs.RAST.CDS.485 or ERR2221168.contigs.RAST.CDS.3917.
- ATP + beta D-glucose → ADP + beta-D-glucose 6-phosphate + proton in the cytoplasm. ATPD-glucose 6-phosphotransferase (EC 2.7.1.1), encoded by ERR2221168.contigs.RAST.CDS.485 or ERR2221168.contigs.RAST.CDS.1056 or ERR2221168.contigs.RAST.CDS.577 or ERR2221168.contigs.RAST.CDS.2803 or ERR2221168.contigs.RAST.CDS.3917.
- ATP + D-Tagatose 6-phosphate → ADP + proton + D-Tagatose 1,6-biphosphate in the cytoplasm. Phosphofructokinase (EC 2.7.1.11), encoded by ERR2221168.contigs.RAST.CDS.3464 or ERR2221168.contigs.RAST.CDS.1114 or ERR2221168.contigs.RAST.CDS.3788.
- D-Glycerate 2-phosphate ⇌ 3-Phospho-D-glycerate in the cytoplasm. Phosphoglycerate Mutase (EC 5.4.2.1, 5.4.2.11, 5.4.2.12), encoded by ERR2221168.contigs.RAST.CDS.1628 or ERR2221168.contigs.RAST.CDS.1111 or ERR2221168.contigs.RAST.CDS.1205 or ERR2221168.contigs.RAST.CDS.1658.

Genes: ERR2221168.contigs.RAST.CDS.2787, ERR2221168.contigs.RAST.CDS.3069, ERR2221168.contigs.RAST.CDS.2035, ERR2221168.contigs.RAST.CDS.1110, ERR2221168.contigs.RAST.CDS.1288, ERR2221168.contigs.RAST.CDS.3526, ERR2221168.contigs.RAST.CDS.796, ERR2221168.contigs.RAST.CDS.3454, ERR2221168.contigs.RAST.CDS.2840, ERR2221168.contigs.RAST.CDS.2250, ERR2221168.contigs.RAST.CDS.1056, ERR2221168.contigs.RAST.CDS.577, ERR2221168.contigs.RAST.CDS.2803, ERR2221168.contigs.RAST.CDS.485, ERR2221168.contigs.RAST.CDS.3917, ERR2221168.contigs.RAST.CDS.1477, ERR2221168.contigs.RAST.CDS.3655, ERR2221168.contigs.RAST.CDS.1475, ERR2221168.contigs.RAST.CDS.1517, ERR2221168.contigs.RAST.CDS.3788, ERR2221168.contigs.RAST.CDS.3464, ERR2221168.contigs.RAST.CDS.1114, ERR2221168.contigs.RAST.CDS.1490, ERR2221168.contigs.RAST.CDS.1628, ERR2221168.contigs.RAST.CDS.1111, ERR2221168.contigs.RAST.CDS.1205, ERR2221168.contigs.RAST.CDS.1658, ERR2221168.contigs.RAST.CDS.3272, ERR2221168.contigs.RAST.CDS.2486, ERR2221168.contigs.RAST.CDS.4133, ERR2221168.contigs.RAST.CDS.3403, ERR2221168.contigs.RAST.CDS.2675, ERR2221168.contigs.RAST.CDS.998

Subsystem: Glycolysis/gluconeogenesis